Photosynthesis > photophosphorylation > chlororespiration > NADH dehydrogenase-like (NDH) complex > assembly and maintenance > assembly factor (CRR9)
Sorghum bicolor, MapMan bin assignment (PLAZA 5.0)

Identifier: 1.1.8.1.6.10
Parent bin: Photosynthesis > photophosphorylation > chlororespiration > NADH dehydrogenase-like (NDH) complex > assembly and maintenance

Genes assigned to this bin (1):
- LOC8074772 (uncharacterized LOC8074772)
